4-amino-4-deoxy-beta-L-arabinose-lipid A biosynthesis in Erwinia psidii

Class: Lipopolysaccharide metabolism. Proteins placed by automatic annotation (unreviewed entries).

Other members. Genes: arnT (EB241_14905, A0A3N6RYJ8)
